Protein biosynthesis > organelle machinery > plastidial ribosome > plastidial ribosome-associated proteins > ribosome biogenesis factor (RBF1)
Davidia involucrata, MapMan bin assignment (PLAZA 5.0)

Identifier: 17.7.2.3.6
Parent bin: Protein biosynthesis > organelle machinery > plastidial ribosome > plastidial ribosome-associated proteins

Genes assigned to this bin (2):
- Dinv41988
- Dinv23444
